EMBL GEMs Enterococcus thailandicus F0711D 46: Inorganic Ion Transport and Metabolism
Organism: Enterococcus thailandicus F0711D 46
27 reactions and 11 genes.
The model file names no subsystems; reactions are grouped by the subsystem or pathway that their identifiers have in BiGG, VMH, KEGG or MetaCyc, so a group may be only a fragment of its pathway.

reaction | equation | compartment | EC | gene rule | PMID
CLt3_2pp: Chloride transport out via proton antiport (2:1) (periplasm) | H+ [cytosol] + 2 Chloride [periplasm] => 2 Chloride [cytosol] + H+ [periplasm] | several | - | CK496_RS05275 [WP_067484382_1] | -
FDMO2: FMNH2-dependent monooxygenase (methanesulfonate) | Reduced FMN + Methanesulfonate + O2 => Formaldehyde + FMN + H+ + H2O + Sulfite | cytosol | 1.14.14.5 | - | -
MG2uabcpp: Magnesium (Mg+2) ABC transporter (ubtake, periplasm) | ATP [cytosol] + H2O [cytosol] + Magnesium [periplasm] => ADP [cytosol] + H+ [cytosol] + Magnesium [cytosol] + Phosphate [cytosol] | several | 3.6.3.2 | CK496_RS10820 [WP_067482927_1] or WP_067483332.1 or WP_067485248.1 | -
NAt3pp: Sodium transport out via proton antiport (cytoplasm to periplasm) | Sodium [cytosol] + H+ [periplasm] => H+ [cytosol] + Sodium [periplasm] | several | - | WP_067482138.1 | -
NH4tpp: Ammonia reversible transport (periplasm) | Ammonium [periplasm] <=> Ammonium [cytosol] | several | - | none (spontaneous) | -
PIt2rpp: Phosphate reversible transport via symport (periplasm) | H+ [periplasm] + Phosphate [periplasm] <=> H+ [cytosol] + Phosphate [cytosol] | several | - | - | -
CD2abcpp: Cadmium (Cd+2) ABC transporter (periplasm) | ATP [cytosol] + Cadmium [cytosol] + H2O [cytosol] => ADP [cytosol] + H+ [cytosol] + Phosphate [cytosol] + Cadmium [periplasm] | several | 3.6.3.46 | CK496_RS01595 [WP_067481472_1] | -
CD2tpp: Cadmium (+2) transport in via permease (no H+) | Cadmium [periplasm] => Cadmium [cytosol] | several | - | CK496_RS00095 [WP_067483631_1] | -
CD2t3pp: Cadmium (Cd+2) transport out via proton antiport (periplasm) | Cadmium [cytosol] + H+ [periplasm] => H+ [cytosol] + Cadmium [periplasm] | several | - | CK496_RS07100 [WP_067482447_1] | -
COBALT2abcpp: Cobalt (Co+2) ABC transporter (periplasm) | ATP [cytosol] + Co2+ [cytosol] + H2O [cytosol] => ADP [cytosol] + H+ [cytosol] + Phosphate [cytosol] + Co2+ [periplasm] | several | - | CK496_RS01595 [WP_067481472_1] | -
COBALT2tpp: Cobalt transport in via permease (no H+) | Co2+ [periplasm] => Co2+ [cytosol] | several | - | CK496_RS00095 [WP_067483631_1] | -
COBALT2t3pp: Cobalt (Co+2) transport out via proton antiport (periplasm) | Co2+ [cytosol] + H+ [periplasm] => H+ [cytosol] + Co2+ [periplasm] | several | - | CK496_RS07100 [WP_067482447_1] | -
CU2abcpp: Copper (Cu+2) ABC transporter (periplasm) | ATP [cytosol] + Cu2+ [cytosol] + H2O [cytosol] => ADP [cytosol] + H+ [cytosol] + Phosphate [cytosol] + Cu2+ [periplasm] | several | 3.6.3.4 | CK496_RS01595 [WP_067481472_1] | -
CU2tpp: Copper transport in via permease (no H+) | Cu2+ [periplasm] => Cu2+ [cytosol] | several | - | CK496_RS00095 [WP_067483631_1] | -
FE2abcpp: Iron (II) transport via ABC system (periplasm) | ATP [cytosol] + H2O [cytosol] + Fe2+ [periplasm] => ADP [cytosol] + Fe2+ [cytosol] + H+ [cytosol] + Phosphate [cytosol] | several | - | obgE [WP_067482346_1] | -
FE2t3pp: Iron (Fe+2) transport out via proton antiport (periplasm) | Fe2+ [cytosol] + H+ [periplasm] => H+ [cytosol] + Fe2+ [periplasm] | several | - | CK496_RS07100 [WP_067482447_1] | -
FE2tpp: Iron (+2) transport in via permease (no H+) | Fe2+ [periplasm] => Fe2+ [cytosol] | several | - | CK496_RS00095 [WP_067483631_1] | -
Kt2pp: Potassium transport in via proton symport (periplasm) | H+ [periplasm] + Potassium [periplasm] => H+ [cytosol] + Potassium [cytosol] | several | - | WP_067483396.1 | -
Kt3pp: Potassium transport out via proton antiport (periplasm) | Potassium [cytosol] + H+ [periplasm] => H+ [cytosol] + Potassium [periplasm] | several | - | WP_067482138.1 | -
MN2t3pp: Manganese (Mn+2) transport out via proton antiport (periplasm) | Mn2+ [cytosol] + H+ [periplasm] => H+ [cytosol] + Mn2+ [periplasm] | several | - | CK496_RS07100 [WP_067482447_1] | -
MN2tpp: Manganese transport in via permease (no H+) | Mn2+ [periplasm] => Mn2+ [cytosol] | several | - | CK496_RS00095 [WP_067483631_1] | -
NI2abcpp: Nickle (Ni+2) ABC transporter (periplasm) | ATP [cytosol] + H2O [cytosol] + Nickel [cytosol] => ADP [cytosol] + H+ [cytosol] + Phosphate [cytosol] + Nickel [periplasm] | several | 3.6.3.24 | CK496_RS01595 [WP_067481472_1] | -
NI2uabcpp: Nickel transport via ABC system (uptake, periplasm) | ATP [cytosol] + H2O [cytosol] + Nickel [periplasm] => ADP [cytosol] + H+ [cytosol] + Nickel [cytosol] + Phosphate [cytosol] | several | 3.6.3.24 | WP_067485248.1 | -
NI2t3pp: Nickle (Ni+2) transport out via proton antiport (periplasm) | Nickel [cytosol] + H+ [periplasm] => H+ [cytosol] + Nickel [periplasm] | several | - | CK496_RS07100 [WP_067482447_1] | -
ZN2abcpp: Zinc (Zn+2) ABC transporter, efflux (periplasm) | ATP [cytosol] + H2O [cytosol] + Zinc [cytosol] => ADP [cytosol] + H+ [cytosol] + Phosphate [cytosol] + Zinc [periplasm] | several | 3.6.3.5 | CK496_RS01595 [WP_067481472_1] or WP_067483940.1 | -
ZN2tpp: Zinc transport in via permease (no H+) | Zinc [periplasm] => Zinc [cytosol] | several | - | CK496_RS00095 [WP_067483631_1] | -
ZN2t3pp: Zinc (Zn+2) transport out via proton antiport (periplasm) | Zinc [cytosol] + H+ [periplasm] => H+ [cytosol] + Zinc [periplasm] | several | - | CK496_RS07100 [WP_067482447_1] | -

Genes: CK496_RS01595, CK496_RS07100, CK496_RS00095, CK496_RS05275, obgE, WP_067483396.1, WP_067482138.1, CK496_RS10820, WP_067483332.1, WP_067485248.1, WP_067483940.1